Organism: Chlamydomonas reinhardtii
Source: ChlamyCyc 9.0 (computationally predicted pathway/genome database)

Steps:
1. putrescine + spermidine => propane-1,3-diamine + sym-homospermidine (EC 2.5.1.45)
   enzyme: spermidine:putrescine 4-aminobutyltransferase (propane-1,3-diamine-forming), encoded by Cre08.g369800, Cre01.g018950; evidence: computational

Genes (2): Cre08.g369800, Cre01.g018950

The pathway described above is: homospermidine biosynthesis

Identifier: PWY-5907
Synonyms: polyamine biosynthesis; triaminic polyamine biosynthesis
Pathway class: Amine and Polyamine Biosynthesis
Linked pathways: spermidine -> spermidine biosynthesis I
Evidence: computational

Summary:
Supporting evidence for this pathway in Chlamydomonas reinhardtii: Enzyme(s) that catalyzes one or more of the key reactions in this pathway were predicted in Chlamydomonas reinhardtii.

Summary from MetaCyc:

sym-homospermidine is an uncommon triaminic polyamine found in bacteria, fungi, higher plants as well as amphibians, arthropods and mammalian tissues. The biosynthetic pathway has recently been worked out in higher plants with the isolation of the enzyme homospermidine synthase [PMID 10476066].

The homospermidine synthase enzyme catalyzes the first biosynthetic step in pyrrolizidine alkaloids (PA) found in certain angiosperm families. homospermidine synthase detected in PA producing plants catalyzes the formation of the polyamine sym-homospermidine, the unique precursor of necine base moiety of all PA's representing 1-hydroxmethylpyrrolizidine derivatives [PMID 17320124].

In Nicotiana tabacum and Senecio, it has been demonstrated that the HSS enzyme evolved from deoxyhypusine synthase and possessed all the enzyme characteristics except it had lost the ability to bind elF5A [PMID 10542236]. The deoxyhypusine synthase enzyme however was able to carry out both sym-homospermidine as well as hypusine biosynthesis.
